Methanogenesis from acetate in Methanosarcina barkeri 3

Class: One-carbon metabolism. Proteins placed by automatic annotation (unreviewed entries).

Member: anaerobic carbon-monoxide dehydrogenase (EC 1.2.7.4). Genes: cdhA (MSBR3_2715, A0A0E3SP44), cdhA (MSBR3_2955, A0A0E3SPC3)
  CO + 2 oxidized [2Fe-2S]-[ferredoxin] + H2O = 2 reduced [2Fe-2S]-[ferredoxin] + CO2 + 2 H(+) [RHEA:21040]
Member: 5-methyltetrahydrosarcinapterin:corrinoid/iron-sulfur protein Co-methyltransferase (EC 2.1.1.245). Genes: cdhE (MSBR3_2710, A0A0E3SP41), cdhE (MSBR3_2950, A0A0E3SPC2)
  5,6,7,8-tetrahydrosarcinapterin + methyl-Co(III)-[corrinoid Fe-S protein] = 5-methyltetrahydrosarcinapterin + Co(I)-[corrinoid Fe-S protein] + H(+) [RHEA:45196]
Member: CO-methylating acetyl-CoA synthase (EC 2.3.1.169). Genes: cdhC (MSBR3_2713, A0A0E3SM77)
  Co(I)-[corrinoid Fe-S protein] + acetyl-CoA + H(+) = methyl-Co(III)-[corrinoid Fe-S protein] + CO + CoA [RHEA:45212]
Other members. Genes: cdhB (MSBR3_2714, A0A0E3SNP3), cdhB (MSBR3_2954, A0A0E3SPB0), cdhD (MSBR3_2711, A0A0E3WXB9)
